AGORA2 Fusobacterium varium ATCC 27725: Fatty acid synthesis
Organism: Fusobacterium varium ATCC 27725
107 reactions and 11 genes.

- 10-methyl-undecanoyl-ACP + H+ + Malonyl-[acyl-carrier protein] → 12-methyl-3-oxo-tridecanoyl-ACP + acyl carrier protein + CO2 in the cytosol. 10-methyl-undecanoyl-ACPmalonyl-[acyl-carrier-protein] C-acyltransferase (decarboxylating) (EC 2.3.1.41), encoded by 469618.3.peg.624 and 469618.3.peg.627. MetaNetX MNXR47572.
- 12-methyl-3-oxo-tridecanoyl-ACP + H+ + NADPH ⇌ 12-methyl-3-hydroxy-tridecanoyl-ACP + NADP+ in the cytosol. 12-methyl-3-oxo-tridecanoyl-ACPNADP+ oxidoreductase (EC 1.1.1.100), encoded by 469618.3.peg.1008 or 469618.3.peg.2954 or 469618.3.peg.977. MetaNetX MNXR27700.
- 12-methyl-3-hydroxy-tridecanoyl-ACP → 12-methyl-trans-tridec-2-enoyl-ACP + H2O in the cytosol. 12-methyl-3-hydroxy-tridecanoyl-ACP hydro-lyase (EC 4.2.1.59), encoded by 469618.3.peg.1947. MetaNetX MNXR27701.
- acyl carrier protein + ATP + laurate → AMP + Dodecanoyl-ACP (n-C12:0ACP) + Diphosphate in the cytosol. acyl-[acyl-carrier-protein] synthetase  (n-C12:0) (EC 6.2.1.20), no gene assigned. MetaNetX MNXR54932.
- Dodecanoyl-ACP (n-C12:0ACP) + H+ + Malonyl-[acyl-carrier protein] → 3-Oxotetradecanoyl-[acyl-carrier protein] + acyl carrier protein + CO2 in the cytosol. 3-oxoacyl-[acyl-carrier-protein] synthase (n-C14:0) (EC 2.3.1.41), encoded by 469618.3.peg.624 and 469618.3.peg.627. MetaNetX MNXR81382.
- 3-Oxotetradecanoyl-[acyl-carrier protein] + H+ + NADPH ⇌ (R)-3-Hydroxytetradecanoyl-[acyl-carrier protein] + NADP+ in the cytosol. 3-oxoacyl-[acyl-carrier-protein] reductase (n-C14:0) (EC 1.1.1.100), encoded by 469618.3.peg.1008 or 469618.3.peg.2954 or 469618.3.peg.977. MetaNetX MNXR68185.
- (R)-3-Hydroxytetradecanoyl-[acyl-carrier protein] → H2O + trans-Tetradec-2-enoyl-[acyl-carrier protein] in the cytosol. 3-hydroxyacyl-[acyl-carrier-protein] dehydratase (n-C14:0) (EC 4.2.1.59), encoded by 469618.3.peg.1947. MetaNetX MNXR68170.
- H+ + NADH + trans-Tetradec-2-enoyl-[acyl-carrier protein] → Myristoyl-ACP (n-C14:0ACP) + NAD+ in the cytosol. enoyl-[acyl-carrier-protein] reductase (NADH) (n-C14:0) (EC 1.3.1.9), no gene assigned. MetaNetX MNXR68773.
- H+ + Malonyl-[acyl-carrier protein] + Myristoyl-ACP (n-C14:0ACP) → 3-Oxohexadecanoyl-[acyl-carrier protein] + acyl carrier protein + CO2 in the cytosol. 3-oxoacyl-[acyl-carrier-protein] synthase (n-C16:0) (EC 2.3.1.41), encoded by 469618.3.peg.624 and 469618.3.peg.627. MetaNetX MNXR81383.
- 3-Oxohexadecanoyl-[acyl-carrier protein] + H+ + NADPH ⇌ R-3-hydroxypalmitoyl-[acyl-carrier protein] + NADP+ in the cytosol. 3-oxoacyl-[acyl-carrier-protein] reductase (n-C16:0) (EC 1.1.1.100), encoded by 469618.3.peg.1008 or 469618.3.peg.2954 or 469618.3.peg.977. MetaNetX MNXR68186.
- R-3-hydroxypalmitoyl-[acyl-carrier protein] → H2O + trans-Hexadec-2-enoyl-[acyl-carrier protein] in the cytosol. 3-hydroxyacyl-[acyl-carrier-protein] dehydratase (n-C16:0) (EC 4.2.1.59), encoded by 469618.3.peg.1947. MetaNetX MNXR68172.
- 10-methyl-dodecanoyl-ACP + H+ + Malonyl-[acyl-carrier protein] → 12-methyl-3-oxo-tetra-decanoyl-ACP + acyl carrier protein + CO2 in the cytosol. 10-methyl-dodecanoyl-ACPmalonyl-[acyl-carrier-protein] C-acyltransferase (decarboxylating) (EC 2.3.1.41), encoded by 469618.3.peg.624 and 469618.3.peg.627. MetaNetX MNXR47558.
- 12-methyl-3-oxo-tetra-decanoyl-ACP + H+ + NADPH ⇌ 12-methyl-3-hydroxy-tetra-decanoyl-ACP + NADP+ in the cytosol. 12-methyl-3-oxo-tetra-decanoyl-ACPNADP+ oxidoreductase (EC 1.1.1.100), encoded by 469618.3.peg.1008 or 469618.3.peg.2954 or 469618.3.peg.977. MetaNetX MNXR27650.
- 12-methyl-3-hydroxy-tetra-decanoyl-ACP → 12-methyl-trans-tetra-dec-2-enoyl-ACP + H2O in the cytosol. 12-methyl-3-hydroxy-tetra-decanoyl-ACP hydro-lyase (EC 4.2.1.59), encoded by 469618.3.peg.1947. MetaNetX MNXR27651.
- 11-methyl-dodecanoyl-ACP + H+ + Malonyl-[acyl-carrier protein] → 13-methyl-3-oxo-tetra-decanoyl-ACP + acyl carrier protein + CO2 in the cytosol. 11-methyl-dodecanoyl-ACPmalonyl-[acyl-carrier-protein] C-acyltransferase (decarboxylating) (EC 2.3.1.41), encoded by 469618.3.peg.624 and 469618.3.peg.627. MetaNetX MNXR47565.
- 13-methyl-3-oxo-tetra-decanoyl-ACP + H+ + NADPH ⇌ 13-methyl-3-hydroxy-tetra-decanoyl-ACP + NADP+ in the cytosol. 13-methyl-3-oxo-tetra-decanoyl-ACPNADP+ oxidoreductase (EC 1.1.1.100), encoded by 469618.3.peg.1008 or 469618.3.peg.2954 or 469618.3.peg.977. MetaNetX MNXR27675.
- 13-methyl-3-hydroxy-tetra-decanoyl-ACP → 13-methyl-trans-tetra-dec-2-enoyl-ACP + H2O in the cytosol. 13-methyl-3-hydroxy-tetra-decanoyl-ACP hydro-lyase (EC 4.2.1.59), encoded by 469618.3.peg.1947. MetaNetX MNXR27676.
- 12-methyl-tridecanoyl-ACP + H+ + Malonyl-[acyl-carrier protein] → 14-methyl-3-oxo-pentadecanoyl-ACP + acyl carrier protein + CO2 in the cytosol. 12-methyl-tridecanoyl-ACPmalonyl-[acyl-carrier-protein] C-acyltransferase (decarboxylating) (EC 2.3.1.41), encoded by 469618.3.peg.624 and 469618.3.peg.627. MetaNetX MNXR47573.
- 14-methyl-3-oxo-pentadecanoyl-ACP + H+ + NADPH ⇌ 14-methyl-3-hydroxy-pentadecanoyl-ACP + NADP+ in the cytosol. 14-methyl-3-oxo-pentadecanoyl-ACPNADP+ oxidoreductase (EC 1.1.1.100), encoded by 469618.3.peg.1008 or 469618.3.peg.2954 or 469618.3.peg.977. MetaNetX MNXR27704.
- 14-methyl-3-hydroxy-pentadecanoyl-ACP → 14-methyl-trans-pentadec-2-enoyl-ACP + H2O in the cytosol. 14-methyl-3-hydroxy-pentadecanoyl-ACP hydro-lyase (EC 4.2.1.59), encoded by 469618.3.peg.1947. MetaNetX MNXR27705.
- 12-methyl-tetra-decanoyl-ACP + H+ + Malonyl-[acyl-carrier protein] → 14-methyl-3-oxo-hexa-decanoyl-ACP + acyl carrier protein + CO2 in the cytosol. 12-methyl-tetra-decanoyl-ACPmalonyl-[acyl-carrier-protein] C-acyltransferase (decarboxylating) (EC 2.3.1.41), encoded by 469618.3.peg.624 and 469618.3.peg.627. MetaNetX MNXR47559.
- 14-methyl-3-oxo-hexa-decanoyl-ACP + H+ + NADPH ⇌ 14-methyl-3-hydroxy-hexa-decanoyl-ACP + NADP+ in the cytosol. 14-methyl-3-oxo-hexa-decanoyl-ACPNADP+ oxidoreductase (EC 1.1.1.100), encoded by 469618.3.peg.1008 or 469618.3.peg.2954 or 469618.3.peg.977. MetaNetX MNXR27654.
- 14-methyl-3-hydroxy-hexa-decanoyl-ACP → 14-methyl-trans-hexa-dec-2-enoyl-ACP + H2O in the cytosol. 14-methyl-3-hydroxy-hexa-decanoyl-ACP hydro-lyase (EC 4.2.1.59), encoded by 469618.3.peg.1947. MetaNetX MNXR27655.
- 13-methyl-tetra-decanoyl-ACP + H+ + Malonyl-[acyl-carrier protein] → 15-methyl-3-oxo-hexa-decanoyl-ACP + acyl carrier protein + CO2 in the cytosol. 13-methyl-tetra-decanoyl-ACPmalonyl-[acyl-carrier-protein] C-acyltransferase (decarboxylating) (EC 2.3.1.41), encoded by 469618.3.peg.624 and 469618.3.peg.627. MetaNetX MNXR47566.
- 15-methyl-3-oxo-hexa-decanoyl-ACP + H+ + NADPH ⇌ 15-methyl-3-hydroxy-hexa-decanoyl-ACP + NADP+ in the cytosol. 15-methyl-3-oxo-hexa-decanoyl-ACPNADP+ oxidoreductase (EC 1.1.1.100), encoded by 469618.3.peg.1008 or 469618.3.peg.2954 or 469618.3.peg.977. MetaNetX MNXR27679.
- 15-methyl-3-hydroxy-hexa-decanoyl-ACP → 15-methyl-trans-hexa-dec-2-enoyl-ACP + H2O in the cytosol. 15-methyl-3-hydroxy-hexa-decanoyl-ACP hydro-lyase (EC 4.2.1.59), encoded by 469618.3.peg.1947. MetaNetX MNXR27680.
- H+ + Malonyl-[acyl-carrier protein] + Palmitoyl-ACP (n-C16:0ACP) → 3-Oxooctadecanoyl-[acyl-carrier protein] + acyl carrier protein + CO2 in the cytosol. 3-oxoacyl-[acyl-carrier-protein] synthase (n-C18:0) (EC 2.3.1.41), encoded by 469618.3.peg.624 and 469618.3.peg.627. MetaNetX MNXR79893.
- 3-Oxooctadecanoyl-[acyl-carrier protein] + H+ + NADPH ⇌ (R)-3-Hydroxyoctadecanoyl-[acyl-carrier protein] + NADP+ in the cytosol. 3-oxoacyl-[acyl-carrier-protein] reductase (n-C18:0) (EC 1.1.1.100), encoded by 469618.3.peg.1008 or 469618.3.peg.2954 or 469618.3.peg.977. MetaNetX MNXR27735.
- (R)-3-Hydroxyoctadecanoyl-[acyl-carrier protein] → H2O + trans-octadec-2-enoyl-[acyl-carrier protein] in the cytosol. 3-hydroxyacyl-[acyl-carrier-protein] dehydratase (n-C18:0) (EC 4.2.1.59), encoded by 469618.3.peg.1947. MetaNetX MNXR27736.
- 2-methylpropionyl-ACP,isobutyryl-ACP + H+ + Malonyl-[acyl-carrier protein] → 4-methyl-3-oxo-pentanoyl-ACP + acyl carrier protein + CO2 in the cytosol. 2-methylpropionyl-ACPmalonyl-[acyl-carrier-protein] C-acyltransferase (decarboxylating) (EC 2.3.1.41), encoded by 469618.3.peg.624 and 469618.3.peg.627. MetaNetX MNXR47568.
- 4-methyl-3-oxo-pentanoyl-ACP + H+ + NADPH ⇌ 4-methyl-3-hydroxy-pentanoyl-ACP + NADP+ in the cytosol. 4-methyl-3-oxo-pentanoyl-ACPNADP+ oxidoreductase (EC 1.1.1.100), encoded by 469618.3.peg.1008 or 469618.3.peg.2954 or 469618.3.peg.977. MetaNetX MNXR27684.
- 4-methyl-3-hydroxy-pentanoyl-ACP → 4-methyl-trans-pent-2-enoyl-ACP + H2O in the cytosol. 4-methyl-3-hydroxy-pentanoyl-ACP hydro-lyase (EC 4.2.1.59), encoded by 469618.3.peg.1947. MetaNetX MNXR27685.
- 3-methylbutanoyl-ACP,isovaleryl-ACP + H+ + Malonyl-[acyl-carrier protein] → 5-methyl-3-oxo-hexanoyl-ACP + acyl carrier protein + CO2 in the cytosol. 3-methylbutanoyl-ACPmalonyl-[acyl-carrier-protein] C-acyltransferase (decarboxylating) (EC 2.3.1.41), encoded by 469618.3.peg.624 and 469618.3.peg.627. MetaNetX MNXR47561.
- 5-methyl-3-oxo-hexanoyl-ACP + H+ + NADPH ⇌ 5-methyl-3-hydroxy-hexanoyl-ACP + NADP+ in the cytosol. 5-methyl-3-oxo-hexanoyl-ACPNADP+ oxidoreductase (EC 1.1.1.100), encoded by 469618.3.peg.1008 or 469618.3.peg.2954 or 469618.3.peg.977. MetaNetX MNXR27659.
- 5-methyl-3-hydroxy-hexanoyl-ACP → 5-methyl-trans-hex-2-enoyl-ACP + H2O in the cytosol. 5-methyl-3-hydroxy-hexanoyl-ACP hydro-lyase (EC 4.2.1.59), encoded by 469618.3.peg.1947. MetaNetX MNXR27660.
- 2-methylbutanoyl-ACP,2-methylbutyryl-ACP + H+ + Malonyl-[acyl-carrier protein] → 4-methyl-3-oxo-hexanoyl-ACP + acyl carrier protein + CO2 in the cytosol. 4-methyl-3-oxo-hexanoyl-ACPmalonyl-[acyl-carrier-protein] C-acyltransferase (decarboxylating) (EC 2.3.1.41), encoded by 469618.3.peg.624 and 469618.3.peg.627. MetaNetX MNXR47554.
- 4-methyl-3-oxo-hexanoyl-ACP + H+ + NADPH ⇌ 4-methyl-3-hydroxy-hexanoyl-ACP + NADP+ in the cytosol. 4-methyl-3-oxo-hexanoyl-ACPNADP+ oxidoreductase (EC 1.1.1.100), encoded by 469618.3.peg.1008 or 469618.3.peg.2954 or 469618.3.peg.977. MetaNetX MNXR27634.
- 4-methyl-3-hydroxy-hexanoyl-ACP → 4-methyl-trans-hex-2-enoyl-ACP + H2O in the cytosol. 4-methyl-3-hydroxy-hexanoyl-ACP hydro-lyase (EC 4.2.1.59), encoded by 469618.3.peg.1947. MetaNetX MNXR27635.
- 4-methyl-pentanoyl-ACP + H+ + Malonyl-[acyl-carrier protein] → 6-methyl-3-oxo-heptanoyl-ACP + acyl carrier protein + CO2 in the cytosol. 4-methyl-pentanoyl-ACPmalonyl-[acyl-carrier-protein] C-acyltransferase (decarboxylating) (EC 2.3.1.41), encoded by 469618.3.peg.624 and 469618.3.peg.627. MetaNetX MNXR47569.
- 6-methyl-3-oxo-heptanoyl-ACP + H+ + NADPH ⇌ 6-methyl-3-hydroxy-heptanoyl-ACP + NADP+ in the cytosol. 6-methyl-3-oxo-heptanoyl-ACPNADP+ oxidoreductase (EC 1.1.1.100), encoded by 469618.3.peg.1008 or 469618.3.peg.2954 or 469618.3.peg.977. MetaNetX MNXR27688.
- 6-methyl-3-hydroxy-heptanoyl-ACP → 6-methyl-trans-hept-2-enoyl-ACP + H2O in the cytosol. 6-methyl-3-hydroxy-heptanoyl-ACP hydro-lyase (EC 4.2.1.59), encoded by 469618.3.peg.1947. MetaNetX MNXR27689.
- 4-methyl-hexanoyl-ACP + H+ + Malonyl-[acyl-carrier protein] → 6-methyl-3-oxo-octanoyl-ACP + acyl carrier protein + CO2 in the cytosol. 4-methyl-hexanoyl-ACPmalonyl-[acyl-carrier-protein] C-acyltransferase (decarboxylating) (EC 2.3.1.41), encoded by 469618.3.peg.624 and 469618.3.peg.627. MetaNetX MNXR47555.
- 6-methyl-3-oxo-octanoyl-ACP + H+ + NADPH ⇌ 6-methyl-3-hydroxy-octanoyl-ACP + NADP+ in the cytosol. 6-methyl-3-oxo-octanoyl-ACPNADP+ oxidoreductase (EC 1.1.1.100), encoded by 469618.3.peg.1008 or 469618.3.peg.2954 or 469618.3.peg.977. MetaNetX MNXR27638.
- 6-methyl-3-hydroxy-octanoyl-ACP → 6-methyl-trans-oct-2-enoyl-ACP + H2O in the cytosol. 6-methyl-3-hydroxy-octanoyl-ACP hydro-lyase (EC 4.2.1.59), encoded by 469618.3.peg.1947. MetaNetX MNXR27639.
- 5-methyl-hexanoyl-ACP + H+ + Malonyl-[acyl-carrier protein] → 7-methyl-3-oxo-octanoyl-ACP + acyl carrier protein + CO2 in the cytosol. 5-methyl-hexanoyl-ACPmalonyl-[acyl-carrier-protein] C-acyltransferase (decarboxylating) (EC 2.3.1.41), encoded by 469618.3.peg.624 and 469618.3.peg.627. MetaNetX MNXR47562.
- 7-methyl-3-oxo-octanoyl-ACP + H+ + NADPH ⇌ 7-methyl-3-hydroxy-octanoyl-ACP + NADP+ in the cytosol. 7-methyl-3-oxo-octanoyl-ACPNADP+ oxidoreductase (EC 1.1.1.100), encoded by 469618.3.peg.1008 or 469618.3.peg.2954 or 469618.3.peg.977. MetaNetX MNXR27663.
- 7-methyl-3-hydroxy-octanoyl-ACP → 7-methyl-trans-oct-2-enoyl-ACP + H2O in the cytosol. 7-methyl-3-hydroxy-octanoyl-ACP hydro-lyase (EC 4.2.1.59), encoded by 469618.3.peg.1947. MetaNetX MNXR27664.
- 6-methyl-heptanoyl-ACP + H+ + Malonyl-[acyl-carrier protein] → 8-methyl-3-oxo-nonanoyl-ACP + acyl carrier protein + CO2 in the cytosol. 6-methyl-heptanoyl-ACPmalonyl-[acyl-carrier-protein] C-acyltransferase (decarboxylating) (EC 2.3.1.41), encoded by 469618.3.peg.624 and 469618.3.peg.627. MetaNetX MNXR47570.
- 8-methyl-3-oxo-nonanoyl-ACP + H+ + NADPH ⇌ 8-methyl-3-hydroxy-nonanoyl-ACP + NADP+ in the cytosol. 8-methyl-3-oxo-nonanoyl-ACPNADP+ oxidoreductase (EC 1.1.1.100), encoded by 469618.3.peg.1008 or 469618.3.peg.2954 or 469618.3.peg.977. MetaNetX MNXR27692.
- 8-methyl-3-hydroxy-nonanoyl-ACP → 8-methyl-trans-non-2-enoyl-ACP + H2O in the cytosol. 8-methyl-3-hydroxy-nonanoyl-ACP hydro-lyase (EC 4.2.1.59), encoded by 469618.3.peg.1947. MetaNetX MNXR27693.
- 6-methyl-octanoyl-ACP + H+ + Malonyl-[acyl-carrier protein] → 8-methyl-3-oxo-decanoyl-ACP + acyl carrier protein + CO2 in the cytosol. 6-methyl-octanoyl-ACPmalonyl-[acyl-carrier-protein] C-acyltransferase (decarboxylating) (EC 2.3.1.41), encoded by 469618.3.peg.624 and 469618.3.peg.627. MetaNetX MNXR47556.
- 8-methyl-3-oxo-decanoyl-ACP + H+ + NADPH ⇌ 8-methyl-3-hydroxy-decanoyl-ACP + NADP+ in the cytosol. 8-methyl-3-oxo-decanoyl-ACPNADP+ oxidoreductase (EC 1.1.1.100), encoded by 469618.3.peg.1008 or 469618.3.peg.2954 or 469618.3.peg.977. MetaNetX MNXR27642.
- 8-methyl-3-hydroxy-decanoyl-ACP → 8-methyl-trans-dec-2-enoyl-ACP + H2O in the cytosol. 8-methyl-3-hydroxy-decanoyl-ACP hydro-lyase (EC 4.2.1.59), encoded by 469618.3.peg.1947. MetaNetX MNXR27643.
- 7-methyl-octanoyl-ACP + H+ + Malonyl-[acyl-carrier protein] → 9-methyl-3-oxo-decanoyl-ACP + acyl carrier protein + CO2 in the cytosol. 7-methyl-octanoyl-ACPmalonyl-[acyl-carrier-protein] C-acyltransferase (decarboxylating) (EC 2.3.1.41), encoded by 469618.3.peg.624 and 469618.3.peg.627. MetaNetX MNXR47563.
- 9-methyl-3-oxo-decanoyl-ACP + H+ + NADPH ⇌ 9-methyl-3-hydroxy-decanoyl-ACP + NADP+ in the cytosol. 9-methyl-3-oxo-decanoyl-ACPNADP+ oxidoreductase (EC 1.1.1.100), encoded by 469618.3.peg.1008 or 469618.3.peg.2954 or 469618.3.peg.977. MetaNetX MNXR27667.
- 9-methyl-3-hydroxy-decanoyl-ACP → 9-methyl-trans-dec-2-enoyl-ACP + H2O in the cytosol. 9-methyl-3-hydroxy-decanoyl-ACP hydro-lyase (EC 4.2.1.59), encoded by 469618.3.peg.1947. MetaNetX MNXR27668.
- 8-methyl-decanoyl-ACP + H+ + Malonyl-[acyl-carrier protein] → 10-methyl-3-oxo-dodecanoyl-ACP + acyl carrier protein + CO2 in the cytosol. 8-methyl-decanoyl-ACPmalonyl-[acyl-carrier-protein] C-acyltransferase (decarboxylating) (EC 2.3.1.41), encoded by 469618.3.peg.624 and 469618.3.peg.627. MetaNetX MNXR47557.
- 10-methyl-3-oxo-dodecanoyl-ACP + H+ + NADPH ⇌ 10-methyl-3-hydroxy-dodecanoyl-ACP + NADP+ in the cytosol. 10-methyl-3-oxo-dodecanoyl-ACPNADP+ oxidoreductase (EC 1.1.1.100), encoded by 469618.3.peg.1008 or 469618.3.peg.2954 or 469618.3.peg.977. MetaNetX MNXR27646.
- 10-methyl-3-hydroxy-dodecanoyl-ACP → 10-methyl-trans-dodec-2-enoyl-ACP + H2O in the cytosol. 10-methyl-3-hydroxy-dodecanoyl-ACP hydro-lyase (EC 4.2.1.59), encoded by 469618.3.peg.1947. MetaNetX MNXR27647.
- 8-methyl-nonanoyl-ACP + H+ + Malonyl-[acyl-carrier protein] → 10-methyl-3-oxo-undecanoyl-ACP + acyl carrier protein + CO2 in the cytosol. 8-methyl-nonanoyl-ACPmalonyl-[acyl-carrier-protein] C-acyltransferase (decarboxylating) (EC 2.3.1.41), encoded by 469618.3.peg.624 and 469618.3.peg.627. MetaNetX MNXR47571.
- 10-methyl-3-oxo-undecanoyl-ACP + H+ + NADPH ⇌ 10-methyl-3-hydroxy-undecanoyl-ACP + NADP+ in the cytosol. 10-methyl-3-oxo-undecanoyl-ACPNADP+ oxidoreductase (EC 1.1.1.100), encoded by 469618.3.peg.1008 or 469618.3.peg.2954 or 469618.3.peg.977. MetaNetX MNXR27696.
- 10-methyl-3-hydroxy-undecanoyl-ACP → 10-methyl-trans-undec-2-enoyl-ACP + H2O in the cytosol. 10-methyl-3-hydroxy-undecanoyl-ACP hydro-lyase (EC 4.2.1.59), encoded by 469618.3.peg.1947. MetaNetX MNXR27697.
- 9-methyl-decanoyl-ACP + H+ + Malonyl-[acyl-carrier protein] → 11-methyl-3-oxo-dodecanoyl-ACP + acyl carrier protein + CO2 in the cytosol. 9-methyl-decanoyl-ACPmalonyl-[acyl-carrier-protein] C-acyltransferase (decarboxylating) (EC 2.3.1.41), encoded by 469618.3.peg.624 and 469618.3.peg.627. MetaNetX MNXR47564.
- 11-methyl-3-oxo-dodecanoyl-ACP + H+ + NADPH ⇌ 11-methyl-3-hydroxy-dodecanoyl-ACP + NADP+ in the cytosol. 11-methyl-3-oxo-dodecanoyl-ACPNADP+ oxidoreductase (EC 1.1.1.100), encoded by 469618.3.peg.1008 or 469618.3.peg.2954 or 469618.3.peg.977. MetaNetX MNXR27671.
- 11-methyl-3-hydroxy-dodecanoyl-ACP → 11-methyl-trans-dodec-2-enoyl-ACP + H2O in the cytosol. 11-methyl-3-hydroxy-dodecanoyl-ACP hydro-lyase (EC 4.2.1.59), encoded by 469618.3.peg.1947. MetaNetX MNXR27672.
- (R)-3-hydroxybutanoyl-CoA(4-) ⇌ crotonoyl-CoA(4-) + H2O in the cytosol. 3-hydroxyacyl-CoA ((R)-3-hydroxybutanoyl-CoA) (EC 4.2.1.55), encoded by 469618.3.peg.451 or 469618.3.peg.959. MetaNetX MNXR154.
- (S)-3-hydroxybutanoyl-CoA(4-) ⇌ crotonoyl-CoA(4-) + H2O in the cytosol. 3-hydroxyacyl-CoA dehydratase (3-hydroxybutanoyl-CoA) (EC 4.2.1.17), no gene assigned. MetaNetX MNXR1863.
- ATP + CoA + tetradecanoate (n-C14:0) ⇌ AMP + Diphosphate + Tetradecanoyl-CoA (n-C14:0CoA) in the cytosol. fatty-acid--CoA ligase (tetradecanoate), encoded by 469618.3.peg.1019 and 469618.3.peg.1021. MetaNetX MNXR99145.
- ATP + CoA + Hexadecanoate (n-C16:0) → AMP + Palmitoyl-CoA (n-C16:0CoA) + Diphosphate in the cytosol. C160 Fatty Acid Activation (EC 6.2.1.3), encoded by 469618.3.peg.1019 and 469618.3.peg.1021.
- ATP + CoA + Hexadecenoate (n-C16:1) ⇌ AMP + Hexadecenoyl-CoA (n-C16:1CoA) + Diphosphate in the cytosol. Fatty-Acid- Coenzyme A Ligase (Hexadecenoate), encoded by 469618.3.peg.1019 and 469618.3.peg.1021. MetaNetX MNXR99156.
- ATP + CoA + octadecanoate (n-C18:0) → AMP + Diphosphate + Stearoyl-CoA (n-C18:0CoA) in the cytosol. C180 Fatty Acid Activation (EC 6.2.1.3), encoded by 469618.3.peg.1019 and 469618.3.peg.1021.
- ATP + CoA + octadecenoate (n-C18:1) → AMP + Octadecenoyl-CoA (n-C18:1CoA) + Diphosphate in the cytosol. C181 Fatty Acid Activation (EC 6.2.1.3), encoded by 469618.3.peg.1019 and 469618.3.peg.1021.
- ATP + CoA + Fatty acid (Anteiso-C15:0) ⇌ fa4coa,Anteiso-C15:0 CoA Anteisopentadecanoyl-CoA + AMP + Diphosphate in the cytosol. fatty-acid--CoA ligase (ANTEISO15) (EC 6.2.1.3), encoded by 469618.3.peg.1019 and 469618.3.peg.1021. MetaNetX MNXR27602.
- ATP + CoA + Fatty acid (Anteiso-C17:0) ⇌ fa12coa,Anteiso-C17:0 CoA Anteisoheptadecanoyl-CoA + AMP + Diphosphate in the cytosol. fatty-acid--CoA ligase (ANTEISO17) (EC 6.2.1.3), encoded by 469618.3.peg.1019 and 469618.3.peg.1021. MetaNetX MNXR27605.
- ATP + CoA + Fatty acid (Iso-C14:0) ⇌ AMP + fa1coa,Iso-C14:0 CoA Isotetradecanoyl-CoA + Diphosphate in the cytosol. fatty-acid--CoA ligase (ISO14) (EC 6.2.1.3), encoded by 469618.3.peg.1019 and 469618.3.peg.1021. MetaNetX MNXR27601.
- ATP + CoA + Fatty acid (Iso-C15:0) ⇌ AMP + fa3coa,Iso-C15:0 CoA Isopentadecanoyl-CoA + Diphosphate in the cytosol. fatty-acid--CoA ligase (ISO15) (EC 6.2.1.3), encoded by 469618.3.peg.1019 and 469618.3.peg.1021. MetaNetX MNXR27603.
- ATP + CoA + Fatty acid (iso-C16:0) ⇌ AMP + fa6coa,Iso-C16:0 CoA Isohexadecanoyl-CoA + Diphosphate in the cytosol. fatty-acid--CoA ligase (ISO16) (EC 6.2.1.3), encoded by 469618.3.peg.1019 and 469618.3.peg.1021. MetaNetX MNXR27604.
- ATP + CoA + Fatty acid (Iso-C17:0) ⇌ AMP + fa11coa, Iso-C17:0 CoA Isoheptadecanoyl-CoA + Diphosphate in the cytosol. fatty-acid--CoA ligase (ISO17) (EC 6.2.1.3), encoded by 469618.3.peg.1019 and 469618.3.peg.1021. MetaNetX MNXR27606.
- Acetoacetyl-CoA + H+ + NADH ⇌ (S)-3-hydroxybutanoyl-CoA(4-) + NAD+ in the cytosol. 3-hydroxyacyl-CoA dehydrogenase (acetoacetyl-CoA) (EC 1.1.1.35), encoded by 469618.3.peg.958. MetaNetX MNXR2899.
- 3-Oxohexanoyl-CoA + H+ + NADH ⇌ (S)-3-Hydroxyhexanoyl-CoA + NAD+ in the cytosol. 3-hydroxyacyl-CoA dehydrogenase (3-oxohexanoyl-CoA) (EC 1.1.1.35), encoded by 469618.3.peg.958. MetaNetX MNXR2901.
- 3-Oxooctanoyl-CoA + H+ + NADH ⇌ (S)-3-Hydroxyoctanoyl-CoA + NAD+ in the cytosol. 3-hydroxyacyl-CoA dehydrogenase (3-oxooctanoyl-CoA) (EC 1.1.1.35), encoded by 469618.3.peg.958. MetaNetX MNXR2902.
- 3-Oxodecanoyl-CoA + H+ + NADH ⇌ (S)-3-Hydroxydecanoyl-CoA + NAD+ in the cytosol. 3-hydroxyacyl-CoA dehydrogenase (3-oxodecanoyl-CoA) (EC 1.1.1.35), encoded by 469618.3.peg.958. MetaNetX MNXR2903.
- 3-Oxododecanoyl-CoA + H+ + NADH ⇌ (S)-3-Hydroxydodecanoyl-CoA + NAD+ in the cytosol. 3-hydroxyacyl-CoA dehydrogenase (3-oxododecanoyl-CoA) (EC 1.1.1.35), encoded by 469618.3.peg.958. MetaNetX MNXR2904.
- 3-Oxotetradecanoyl-CoA + H+ + NADH ⇌ (S)-3-Hydroxytetradecanoyl-CoA + NAD+ in the cytosol. 3-hydroxyacyl-CoA dehydrogenase (3-oxotetradecanoyl-CoA) (EC 1.1.1.35), encoded by 469618.3.peg.958. MetaNetX MNXR2905.
- 3-oxopalmitoyl-CoA(4-) + H+ + NADH ⇌ (S)-3-Hydroxyhexadecanoyl-CoA + NAD+ in the cytosol. 3-hydroxyacyl-CoA dehydrogenase (3-oxohexadecanoyl-CoA) (EC 1.1.1.35), encoded by 469618.3.peg.958. MetaNetX MNXR2906.
- (2S,3S)-3-hydroxy-2-methylbutanoyl-CoA(4-) + NAD+ ⇌ 2-methylacetoacetyl-CoA(4-) + H+ + NADH in the cytosol. 3-hydroxyacyl-CoA dehydrogenase (2-Methylacetoacetyl-CoA) (EC 1.1.1.35), encoded by 469618.3.peg.958. MetaNetX MNXR2909.
- (3S)-3-Hydroxyadipyl-CoA + NAD+ → H+ + NADH + 3-Oxoadipyl-CoA in the cytosol. 3-hydroxyadipyl-CoA dehydrogenase (NADH) (EC 1.1.1.35), encoded by 469618.3.peg.958. MetaNetX MNXR60328.
- Acetyl-ACP + H+ + Malonyl-[acyl-carrier protein] → acyl carrier protein + Acetoacetyl-ACP + CO2 in the cytosol. beta-ketoacyl-ACP synthase (EC 2.3.1.41), encoded by 469618.3.peg.624 and 469618.3.peg.627. MetaNetX MNXR83172.
- Acetoacetyl-ACP + H+ + NADPH ⇌ (3R)-3-Hydroxyacyl-[acyl-carrier protein] + NADP+ in the cytosol. 3-oxoacyl-[acyl-carrier-protein] reductase (n-C4:0) (EC 1.1.1.100), encoded by 469618.3.peg.1008 or 469618.3.peg.2954 or 469618.3.peg.977. MetaNetX MNXR74285.
- (3R)-3-Hydroxyacyl-[acyl-carrier protein] → But-2-enoyl-[acyl-carrier protein] + H2O in the cytosol. 3-hydroxyacyl-[acyl-carrier-protein] dehydratase (n-C4:0) (EC 4.2.1.59), encoded by 469618.3.peg.1947. MetaNetX MNXR71008.
- But-2-enoyl-[acyl-carrier protein] + H+ + NADH → Butyryl-ACP (n-C4:0ACP) + NAD+ in the cytosol. enoyl-[acyl-carrier-protein] reductase (NADH) (n-C4:0) (EC 1.3.1.9), no gene assigned.
- Butyryl-ACP (n-C4:0ACP) + H+ + Malonyl-[acyl-carrier protein] → 3-Oxohexanoyl-[acyl-carrier protein] + acyl carrier protein + CO2 in the cytosol. 3-oxoacyl-[acyl-carrier-protein] synthase (n-C6:0) (EC 2.3.1.41), encoded by 469618.3.peg.624 and 469618.3.peg.627. MetaNetX MNXR81385.
- 3-Oxohexanoyl-[acyl-carrier protein] + H+ + NADPH ⇌ (R)-3-Hydroxyhexanoyl-[acyl-carrier protein] + NADP+ in the cytosol. 3-oxoacyl-[acyl-carrier-protein] reductase (n-C6:0) (EC 1.1.1.100), encoded by 469618.3.peg.1008 or 469618.3.peg.2954 or 469618.3.peg.977. MetaNetX MNXR68190.
- (R)-3-Hydroxyhexanoyl-[acyl-carrier protein] → H2O + trans-Hex-2-enoyl-[acyl-carrier protein] in the cytosol. 3-hydroxyacyl-[acyl-carrier-protein] dehydratase (n-C6:0) (EC 4.2.1.59), encoded by 469618.3.peg.1947. MetaNetX MNXR68177.
- H+ + NADH + trans-Hex-2-enoyl-[acyl-carrier protein] → Hexanoyl-ACP (n-C6:0ACP) + NAD+ in the cytosol. enoyl-[acyl-carrier-protein] reductase (NADH) (n-C6:0) (EC 1.3.1.9), no gene assigned. MetaNetX MNXR68780.
- H+ + Hexanoyl-ACP (n-C6:0ACP) + Malonyl-[acyl-carrier protein] → 3-Oxooctanoyl-[acyl-carrier protein] + acyl carrier protein + CO2 in the cytosol. 3-oxoacyl-[acyl-carrier-protein] synthase (n-C8:0) (EC 2.3.1.41), encoded by 469618.3.peg.624 and 469618.3.peg.627. MetaNetX MNXR81386.
- 3-Oxooctanoyl-[acyl-carrier protein] + H+ + NADPH ⇌ (R)-3-Hydroxyoctanoyl-[acyl-carrier protein] + NADP+ in the cytosol. 3-oxoacyl-[acyl-carrier-protein] reductase (n-C8:0) (EC 1.1.1.100), encoded by 469618.3.peg.1008 or 469618.3.peg.2954 or 469618.3.peg.977. MetaNetX MNXR68191.
- (R)-3-Hydroxyoctanoyl-[acyl-carrier protein] → H2O + trans-Oct-2-enoyl-[acyl-carrier protein] in the cytosol. 3-hydroxyacyl-[acyl-carrier-protein] dehydratase (n-C8:0) (EC 4.2.1.59), encoded by 469618.3.peg.1947. MetaNetX MNXR68178.
- H+ + NADH + trans-Oct-2-enoyl-[acyl-carrier protein] → NAD+ + Octanoyl-ACP (n-C8:0ACP) in the cytosol. enoyl-[acyl-carrier-protein] reductase (NADH) (n-C8:0) (EC 1.3.1.9), no gene assigned. MetaNetX MNXR68782.
- H+ + Malonyl-[acyl-carrier protein] + Octanoyl-ACP (n-C8:0ACP) → 3-Oxodecanoyl-[acyl-carrier protein] + acyl carrier protein + CO2 in the cytosol. 3-oxoacyl-[acyl-carrier-protein] synthase (n-C10:0) (EC 2.3.1.41), encoded by 469618.3.peg.624 and 469618.3.peg.627. MetaNetX MNXR81380.
- 3-Oxodecanoyl-[acyl-carrier protein] + H+ + NADPH ⇌ (R)-3-Hydroxydecanoyl-[acyl-carrier protein] + NADP+ in the cytosol. 3-oxoacyl-[acyl-carrier-protein] reductase (n-C10:0) (EC 1.1.1.100), encoded by 469618.3.peg.1008 or 469618.3.peg.2954 or 469618.3.peg.977. MetaNetX MNXR68183.
- (R)-3-Hydroxydecanoyl-[acyl-carrier protein] → H2O + trans-Dec-2-enoyl-[acyl-carrier protein] in the cytosol. 3-hydroxyacyl-[acyl-carrier-protein] dehydratase (n-C10:0) (EC 4.2.1.59), encoded by 469618.3.peg.1947. MetaNetX MNXR68167.
- H+ + NADH + trans-Dec-2-enoyl-[acyl-carrier protein] → Decanoyl-ACP (n-C10:0ACP) + NAD+ in the cytosol. enoyl-[acyl-carrier-protein] reductase (NADH) (n-C10:0) (EC 1.3.1.9), no gene assigned. MetaNetX MNXR68768.
- Decanoyl-ACP (n-C10:0ACP) + H+ + Malonyl-[acyl-carrier protein] → 3-Oxododecanoyl-[acyl-carrier protein] + acyl carrier protein + CO2 in the cytosol. 3-oxoacyl-[acyl-carrier-protein] synthase (n-C12:0) (EC 2.3.1.41), encoded by 469618.3.peg.624 and 469618.3.peg.627. MetaNetX MNXR81381.
- 3-Oxododecanoyl-[acyl-carrier protein] + H+ + NADPH ⇌ (R)-3-Hydroxydodecanoyl-[acyl-carrier protein] + NADP+ in the cytosol. 3-oxoacyl-[acyl-carrier-protein] reductase (n-C12:0) (EC 1.1.1.100), encoded by 469618.3.peg.1008 or 469618.3.peg.2954 or 469618.3.peg.977. MetaNetX MNXR68184.
- (R)-3-Hydroxydodecanoyl-[acyl-carrier protein] → H2O + trans-Dodec-2-enoyl-[acyl-carrier protein] in the cytosol. 3-hydroxyacyl-[acyl-carrier-protein] dehydratase (n-C12:0) (EC 4.2.1.59), encoded by 469618.3.peg.1947. MetaNetX MNXR68168.
- H+ + NADH + trans-Dodec-2-enoyl-[acyl-carrier protein] → Dodecanoyl-ACP (n-C12:0ACP) + NAD+ in the cytosol. enoyl-[acyl-carrier-protein] reductase (NADH) (n-C12:0) (EC 1.3.1.9), no gene assigned. MetaNetX MNXR68770.